# RNA processing > RNA 3'-end processing > mRNA polyadenylation > Cleavage Stimulatory Factor (CstF) complex > component CstF64/Rna15

Organism: Oryza sativa ssp. japonica
Source: MapMan bin assignment (PLAZA 5.0)

Genes assigned to this bin (1):
- LOC4349923 (cleavage stimulating factor 64)

Identifier: 16.3.1.3.2
Parent bin: RNA processing > RNA 3'-end processing > mRNA polyadenylation > Cleavage Stimulatory Factor (CstF) complex
